Organism: Litorilituus sediminis JCM 17549, genome GCF_004295665.1 (Gammaproteobacteria); 1 of 1 orthologous groups of one pathway present.

- Eda, 2-keto-3-deoxy-6-phosphogluconate aldolase (COG0800; EC 4.1.2.14): EMK97_RS01600 (WP_130598815.1, 216 aa)

Pathway or system: Entner-Doudoroff pathway.
